Escherichia coli AMSCJX02
=========================

Carbohydrate-active enzymes of this genome, by CAZy family (locus or protein name [GenBank protein]).
Taxonomy ID: 562
Lineage: cellular organisms; Bacteria; Pseudomonadati; Pseudomonadota; Gammaproteobacteria; Enterobacterales; Enterobacteriaceae; Escherichia
Glycoside Hydrolases (GH) in 51 proteins; GlycosylTransferases (GT) in 40 proteins; Carbohydrate Esterases (CE) in 5 proteins; Carbohydrate-Binding Modules (CBM) in 8 proteins

GH1 (4): DUT84_12070 [AXF70207.1]; DUT84_07450 [AXF69367.1]; DUT84_06485 [AXF72492.1]; DUT84_24265 [AXF72372.1]
GH2 (3): DUT84_00170 [AXF68082.1]; DUT84_08550 [AXF69570.1]; DUT84_17790 [AXF71221.1]
GH3 (2): DUT84_03410 [AXF68649.1]; DUT84_21855 [AXF71952.1]
GH4 (2): DUT84_00810 [AXF68200.1]; DUT84_14475 [AXF70634.1]
GH8 (1): DUT84_10970 [AXF70010.1]
GH13 (4): DUT84_01850 [AXF68392.1]; DUT84_15140 (TreC) [AXF70755.1]; DUT84_11220 [AXF70054.1]; DUT84_22955 [AXF72144.1]
GH23 (4): DUT84_15800 [AXF70871.1]; DUT84_07805 [AXF69430.1]; DUT84_05790 [AXF69071.1]; DUT84_22275 [AXF72024.1]
GH23+CBM50+CBM50 (1): DUT84_16970 [AXF71083.1]
GH24 (4): DUT84_18880 [AXF71417.1]; DUT84_02245 [AXF68462.1]; DUT84_23290 [AXF72203.1]; DUT84_24540 [AXF72419.1]
GH25 (1): DUT84_03235 [AXF68617.1]
GH31 (2): DUT84_12920 [AXF70354.1]; DUT84_11700 [AXF70141.1]
GH32 (1): DUT84_04805 [AXF68891.1]
GH37 (2): DUT84_10900 [AXF69998.1]; DUT84_22295 [AXF72028.1]
GH38 (1): DUT84_19860 [AXF71591.1]
GH63 (1): DUT84_08570 [AXF69574.1]
GH73 (1): DUT84_21725 [AXF71926.1]
GH77 (1): DUT84_10300 [AXF69886.1]
GH102 (1): DUT84_07025 [AXF69290.1]
GH103 (1): DUT84_06410 [AXF69172.1]
GH104 (1): DUT84_13240 [AXF70414.1]
GH186 (2): DUT84_21560 [AXF72600.1]; DUT84_23610 [AXF72258.1]
GHnc (7): DUT84_11215 [AXF70053.1]; DUT84_25460 [AXF72764.1]; DUT84_27515 [AXF73115.1]; DUT84_27065 [AXF73034.1]; DUT84_25885 [AXF72846.1]; DUT84_27770 [AXF73162.1]; DUT84_21805 [AXF71942.1]
GT1 (1): DUT84_26425 [AXF72925.1]
GT2 (10): DUT84_04065 [AXF68771.1]; DUT84_02910 [AXF68557.1]; DUT84_17875 [AXF71236.1]; DUT84_03010 [AXF68576.1]; DUT84_11500 [AXF70103.1]; DUT84_03030 [AXF68580.1]; DUT84_10980 [AXF70012.1]; DUT84_11535 [AXF70110.1]; DUT84_21565 [AXF71895.1]; DUT84_21420 (PgaC) [AXF71871.1]
GT4 (4): DUT84_02985 (WcaI) [AXF68571.1]; DUT84_11565 [AXF70116.1]; DUT84_02955 (WcaL) [AXF68565.1]; DUT84_03020 (WcaC) [AXF68578.1]
GT5 (1): DUT84_10380 [AXF69899.1]
GT8 (3): DUT84_11550 [AXF70113.1]; DUT84_11540 [AXF70111.1]; DUT84_11555 [AXF70114.1]
GT9 (3): DUT84_11525 [AXF70108.1]; DUT84_11520 [AXF70107.1]; DUT84_11570 [AXF70117.1]
GT19 (1): DUT84_16810 [AXF71059.1]
GT20 (1): DUT84_01685 [AXF68363.1]
GT26 (1): DUT84_12470 [AXF70276.1]
GT28 (1): DUT84_16325 [AXF70966.1]
GT30 (1): DUT84_11575 [AXF70118.1]
GT35 (2): DUT84_10375 [AXF69898.1]; DUT84_10305 [AXF69887.1]
GT51 (4): DUT84_05590 [AXF69032.1]; DUT84_16640 [AXF71026.1]; DUT84_09295 [AXF69704.1]; DUT84_10180 [AXF69866.1]
GT56 (1): DUT84_12460 [AXF70274.1]
GT83 (1): DUT84_04080 [AXF68774.1]
GT107+GT107 (1): DUT84_07860 [AXF69439.1]
GT119 (2): DUT84_19365 [AXF71504.1]; DUT84_16320 [AXF70965.1]
GT120 (1): DUT84_12465 [AXF70275.1]
GT121 (1): DUT84_11530 [AXF70109.1]
CE4+GH153 (1): DUT84_21425 [AXF71872.1]
CE8 (1): DUT84_20085 [AXF71626.1]
CE9 (2): DUT84_19575 [AXF71538.1]; DUT84_08900 (NagA) [AXF69631.1]
CE11 (1): DUT84_16355 [AXF70972.1]
CBM34+GH13 (1): DUT84_18095 [AXF71276.1]
CBM48+GH13 (2): DUT84_10395 [AXF69902.1]; DUT84_10390 [AXF69901.1]
CBM50 (4): DUT84_06655 [AXF69218.1]; DUT84_07260 [AXF69329.1]; DUT84_01485 [AXF68326.1]; DUT84_06235 [AXF69142.1]